Protein sumoylation in Perkinsus olseni

Class: Protein modification. Proteins placed by automatic annotation (unreviewed entries).

Other members. Genes: FOZ63_030561 (A0A7J6RGN3)
